Enzyme: Bub1
Organism: Mus musculus (translated from human by orthology)
Modification: phosphorylation

Substrates and sites (the sources may list a subunit or partner of the modifying enzyme):
1. Bub1: Ser499 [PhosphoSite]
2. Bub3: Ser19 [PhosphoSite, Sparser; PMID 20057499]
3. Cdc20: Ser41 [HPRD, KEA, PhosphoSite, SIGNOR, phosphoELM; PMID 15525512, 18669648, 19413330]; Ser72 [HPRD, KEA, PhosphoSite, SIGNOR, phosphoELM; PMID 15525512, 18767875]; Ser92 [HPRD, KEA, PhosphoSite, SIGNOR, Sparser; PMID 15525512, 26912231]; Ser153 [HPRD, KEA, PhosphoSite, REACH, RLIMS-P, SIGNOR, Sparser; PMID 15525512, 18995837, 21439394, 26912231]; Thr157 [HPRD, KEA, PhosphoSite, SIGNOR; PMID 15525512]; Ser161 [HPRD, KEA, PhosphoSite, SIGNOR; PMID 15525512]
4. H2ac12: Thr121 [PhosphoSite, SIGNOR, Sparser; PMID 19965387, 21646403, 21658950, 21723127, 22071147, 22099307, 22101327, 22201785, 22357620, 23071153, 23175282, 23209306, 23746640, 24055156, 24616220, 25308863, 25452306, 25854549, 26190260, 26347137, 26399325, 26658523, 26705896, 26885717, 27082996, 27116032, 27325791, 27325792, 28387373, 29483514, 29971233, 30212568, 30242288, 32028528, 32035037, 32245090, 32406506]
5. H2ac20: Thr121 [PhosphoSite, SIGNOR, Sparser; PMID 19965387, 21646403, 21658950, 21723127, 22071147, 22099307, 22101327, 22201785, 22357620, 23071153, 23175282, 23209306, 23746640, 24055156, 24616220, 25308863, 25452306, 25854549, 26190260, 26347137, 26399325, 26658523, 26705896, 26885717, 27082996, 27116032, 27325791, 27325792, 28387373, 29483514, 29971233, 30212568, 30242288, 32028528, 32035037, 32245090, 32406506]
6. H2ac21: Thr121 [PhosphoSite, SIGNOR, Sparser; PMID 19965387, 21646403, 21658950, 21723127, 22071147, 22099307, 22101327, 22201785, 22357620, 23071153, 23175282, 23209306, 23746640, 24055156, 24616220, 25308863, 25452306, 25854549, 26190260, 26347137, 26399325, 26658523, 26705896, 26885717, 27082996, 27116032, 27325791, 27325792, 28387373, 29483514, 29971233, 30212568, 30242288, 32028528, 32035037, 32245090, 32406506]
7. H2ac25: Thr121 [PhosphoSite, SIGNOR, Sparser; PMID 19965387, 21646403, 21658950, 21723127, 22071147, 22099307, 22101327, 22201785, 22357620, 23071153, 23175282, 23209306, 23746640, 24055156, 24616220, 25308863, 25452306, 25854549, 26190260, 26347137, 26399325, 26658523, 26705896, 26885717, 27082996, 27116032, 27325791, 27325792, 28387373, 29483514, 29971233, 30212568, 30242288, 32028528, 32035037, 32245090, 32406506]
8. H2ac4: Thr121 [PhosphoSite, SIGNOR, Sparser; PMID 19965387, 21646403, 21658950, 21723127, 22071147, 22099307, 22101327, 22201785, 22357620, 23071153, 23175282, 23209306, 23746640, 24055156, 24616220, 25308863, 25452306, 25854549, 26190260, 26347137, 26399325, 26658523, 26705896, 26885717, 27082996, 27116032, 27325791, 27325792, 28387373, 29483514, 29971233, 30212568, 30242288, 32028528, 32035037, 32245090, 32406506]
9. H2aj: Thr121 [PhosphoSite, SIGNOR, Sparser; PMID 19965387, 21646403, 21658950, 21723127, 22071147, 22099307, 22101327, 22201785, 22357620, 23071153, 23175282, 23209306, 23746640, 24055156, 24616220, 25308863, 25452306, 25854549, 26190260, 26347137, 26399325, 26658523, 26705896, 26885717, 27082996, 27116032, 27325791, 27325792, 28387373, 29483514, 29971233, 30212568, 30242288, 32028528, 32035037, 32245090, 32406506]
10. Hist1h2af: Thr121 [PhosphoSite, SIGNOR, Sparser; PMID 19965387, 21646403, 21658950, 21723127, 22071147, 22099307, 22101327, 22201785, 22357620, 23071153, 23175282, 23209306, 23746640, 24055156, 24616220, 25308863, 25452306, 25854549, 26190260, 26347137, 26399325, 26658523, 26705896, 26885717, 27082996, 27116032, 27325791, 27325792, 28387373, 29483514, 29971233, 30212568, 30242288, 32028528, 32035037, 32245090, 32406506]
11. Hist2h2aa1; Hist2h2aa2: Thr121 [PhosphoSite, SIGNOR, Sparser; PMID 19965387, 21646403, 21658950, 21723127, 22071147, 22099307, 22101327, 22201785, 22357620, 23071153, 23175282, 23209306, 23746640, 24055156, 24616220, 25308863, 25452306, 25854549, 26190260, 26347137, 26399325, 26658523, 26705896, 26885717, 27082996, 27116032, 27325791, 27325792, 28387373, 29483514, 29971233, 30212568, 30242288, 32028528, 32035037, 32245090, 32406506]